Pathway: Glycine, serine and threonine metabolism - Pseudarthrobacter chlorophenolicus
KEGG pathway ach00260
Organism: Pseudarthrobacter chlorophenolicus (Prokaryotes > Bacteria > Actinomycetota > Pseudarthrobacter)
Projected from a reference pathway through KEGG orthologs, so not all of it need apply to this organism.
Class: Metabolism > Amino acid metabolism

Serine is derived from 3-phospho-D-glycerate, an intermediate of glycolysis, and glycine is derived from serine. Threonine is an essential amino acid, which animals cannot synthesize. In bacteria and plants, threonine is derived from aspartate.

[Threonine biosynthesis, aspartate => homoserine => threonine (module M00018, complete in this genome)]
(1) L-Aspartate => 4-Phospho-L-aspartate. ATP + L-Aspartate <=> ADP + 4-Phospho-L-aspartate (R00480, EC 2.7.2.4). Catalysed by aspartate kinase: Achl_0689.
(2) 4-Phospho-L-aspartate => L-Aspartate 4-semialdehyde. L-Aspartate 4-semialdehyde + Orthophosphate + NADP+ <=> 4-Phospho-L-aspartate + NADPH + H+ (R02291, EC 1.2.1.11). Catalysed by aspartate-semialdehyde dehydrogenase: Achl_2733.
(3) L-Aspartate 4-semialdehyde <=> L-Homoserine. L-Homoserine + NAD+ <=> L-Aspartate 4-semialdehyde + NADH + H+ (R01773, EC 1.1.1.3). Catalysed by homoserine dehydrogenase: Achl_2356. Alternatively: L-Homoserine + NADP+ <=> L-Aspartate 4-semialdehyde + NADPH + H+ (R01775, EC 1.1.1.3). Catalysed by homoserine dehydrogenase: Achl_2356.
(4) L-Homoserine => O-Phospho-L-homoserine. ATP + L-Homoserine <=> ADP + O-Phospho-L-homoserine (R01771, EC 2.7.1.39). Catalysed by homoserine kinase: Achl_2354.
(5) O-Phospho-L-homoserine => L-Threonine. O-Phospho-L-homoserine + H2O <=> L-Threonine + Orthophosphate (R01466, EC 4.2.3.1). Catalysed by threonine synthase: Achl_2355.

[Betaine degradation, bacteria, betaine => pyruvate (module M00975, complete in this genome)]
(1) Betaine => N,N-Dimethylglycine. Betaine + NADH + H+ + Oxygen <=> N,N-Dimethylglycine + NAD+ + Formaldehyde + H2O (R13016, EC 1.14.13.251). Catalysed by glycine betaine monooxygenase A: Achl_3689; glycine betaine monooxygenase B: Achl_3690.
(2) N,N-Dimethylglycine => Sarcosine. N,N-Dimethylglycine + Tetrahydrofolate + Oxygen <=> Sarcosine + 5,10-Methylenetetrahydrofolate + Hydrogen peroxide (R01564, EC 1.5.3.10). Catalysed by dimethylglycine oxidase: Achl_3463, Achl_3469.
(3) Sarcosine => Glycine. Sarcosine + H2O + Oxygen <=> Glycine + Formaldehyde + Hydrogen peroxide (R00610, EC 1.5.3.1). Catalysed by sarcosine oxidase: Achl_3521, Achl_3678; sarcosine oxidase, subunit alpha: Achl_3593; sarcosine oxidase, subunit beta: Achl_3595; sarcosine oxidase, subunit delta: Achl_3594; sarcosine oxidase, subunit gamma: Achl_3592. Alternatively: Sarcosine + Tetrahydrofolate + Oxygen <=> Glycine + 5,10-Methylenetetrahydrofolate + Hydrogen peroxide (R12967, EC 1.5.3.24). Catalysed by sarcosine oxidase, subunit alpha: Achl_3593; sarcosine oxidase, subunit beta: Achl_3595; sarcosine oxidase, subunit delta: Achl_3594; sarcosine oxidase, subunit gamma: Achl_3592.
(4) Glycine <=> L-Serine. 5,10-Methylenetetrahydrofolate + Glycine + H2O <=> Tetrahydrofolate + L-Serine (R00945, EC 2.1.2.1). Catalysed by glycine hydroxymethyltransferase: Achl_0535, Achl_1189, Achl_3596.
(5) L-Serine => Pyruvate. L-Serine <=> Pyruvate + Ammonia (R00220, EC 4.3.1.17, 4.3.1.19). Catalysed by L-serine dehydratase: Achl_0534, Achl_0883, Achl_3591; threonine dehydratase: Achl_1237, Achl_3420.

[Betaine biosynthesis, choline => betaine (module M00555, complete in this genome)]
(1) Choline => Betaine aldehyde. Choline + Oxygen <=> Betaine aldehyde + Hydrogen peroxide (R01022, EC 1.1.3.17). Catalysed by choline oxidase: Achl_3494, Achl_3687.
(2) Betaine aldehyde => Betaine. Betaine aldehyde + NAD+ + H2O <=> Betaine + NADH + 2 H+ (R02565, EC 1.2.1.8). Catalysed by betaine-aldehyde dehydrogenase: Achl_2799, Achl_3495, Achl_3686. Alternatively: Betaine aldehyde + NADP+ + H2O <=> Betaine + NADPH + 2 H+ (R02566, EC 1.2.1.8). Catalysed by betaine-aldehyde dehydrogenase: Achl_2799, Achl_3495, Achl_3686. Alternatively: Betaine aldehyde + Oxygen + H2O <=> Betaine + Hydrogen peroxide (R08211, EC 1.1.3.17). Catalysed by choline oxidase: Achl_3494, Achl_3687.

[Serine biosynthesis, glycerate-3P => serine (module M00020, complete in this genome)]
(1) 3-Phospho-D-glycerate <=> 3-Phosphonooxypyruvate. 3-Phospho-D-glycerate + NAD+ <=> 3-Phosphonooxypyruvate + NADH + H+ (R01513, EC 1.1.1.95). Catalysed by D-3-phosphoglycerate dehydrogenase / 2-oxoglutarate reductase: Achl_0132, Achl_2276.
(2) 3-Phosphonooxypyruvate <=> O-Phospho-L-serine. O-Phospho-L-serine + 2-Oxoglutarate <=> 3-Phosphonooxypyruvate + L-Glutamate (R04173, EC 2.6.1.52). Catalysed by phosphoserine aminotransferase: Achl_0910.
(3) O-Phospho-L-serine => L-Serine. O-Phospho-L-serine + H2O <=> L-Serine + Orthophosphate (R00582, EC 3.1.3.3). Catalysed by phosphoserine phosphatase: Achl_1874.

[Glycine cleavage system (module M00621, complete in this genome)]
(1) Glycine + Lipoylprotein <=> [Protein]-S8-aminomethyldihydrolipoyllysine + CO2 (R03425, EC 1.4.4.2). Catalysed by glycine cleavage system P protein (glycine dehydrogenase): Achl_0538, Achl_0881.
(2) [Protein]-S8-aminomethyldihydrolipoyllysine + Tetrahydrofolate <=> Dihydrolipoylprotein + 5,10-Methylenetetrahydrofolate + Ammonia (R04125, EC 2.1.2.10). Catalysed by glycine cleavage system T protein (aminomethyltransferase): Achl_0537, Achl_0882.
(3) Dihydrolipoylprotein => Lipoylprotein. Dihydrolipoylprotein + NAD+ <=> Lipoylprotein + NADH + H+ (R03815, EC 1.8.1.4). Catalysed by dihydrolipoyl dehydrogenase: Achl_1606.
(4) From the substrate of step 2: Glycine + Tetrahydrofolate => Ammonia + 5,10-Methylenetetrahydrofolate. Glycine + Tetrahydrofolate + NAD+ <=> 5,10-Methylenetetrahydrofolate + Ammonia + CO2 + NADH + H+ (R01221, EC 1.4.1.27). Catalysed by glycine cleavage system P protein (glycine dehydrogenase): Achl_0538, Achl_0881; dihydrolipoyl dehydrogenase: Achl_1606; glycine cleavage system T protein (aminomethyltransferase): Achl_0537, Achl_0882; glycine cleavage system H protein: Achl_0536, Achl_1541.

[Further reactions]
- L-Serine + L-Homocysteine => L-Cystathionine. L-Serine + L-Homocysteine <=> L-Cystathionine + H2O (R01290, EC 4.2.1.22). Catalysed by cystathionine beta-synthase: Achl_0289, Achl_2762.
- L-Threonine <=> Glycine. L-Threonine <=> Glycine + Acetaldehyde (R00751, EC 4.1.2.48). Catalysed by threonine aldolase: Achl_1651.
- Glycine <=> L-2-Amino-3-oxobutanoic acid. Acetyl-CoA + Glycine <=> CoA + L-2-Amino-3-oxobutanoic acid (R00371, EC 2.3.1.29). Catalysed by glycine C-acetyltransferase: Achl_1354.
- Aminoacetone => Methylglyoxal. Aminoacetone + H2O + Oxygen <=> Methylglyoxal + Ammonia + Hydrogen peroxide (R02529, EC 1.4.3.21). Catalysed by primary-amine oxidase: Achl_3572.
- Creatine => Sarcosine. Creatine + H2O <=> Sarcosine + Urea (R01566, EC 3.5.3.3). Catalysed by creatinase: Achl_3303.
- Glycine <=> L-Allothreonine. L-Allothreonine <=> Glycine + Acetaldehyde (R06171, EC 4.1.2.48). Catalysed by threonine aldolase: Achl_1651.
- L-Threonine => 2-Oxobutanoate. L-Threonine <=> 2-Oxobutanoate + Ammonia (R00996, EC 4.3.1.19). Catalysed by threonine dehydratase: Achl_1237, Achl_3420.
- L-Threonine => L-2-Amino-3-oxobutanoic acid. L-Threonine + NAD+ <=> L-2-Amino-3-oxobutanoic acid + NADH + H+ (R01465, EC 1.1.1.103). Catalysed by threonine 3-dehydrogenase: Achl_1353, Achl_1737.
- L-Serine => L-Cysteine. L-Serine + Hydrogen sulfide <=> L-Cysteine + H2O (R00891, EC 4.2.1.22). Catalysed by cystathionine beta-synthase: Achl_0289, Achl_2762.
- L-Serine => L-Tryptophan. L-Serine + Indoleglycerol phosphate <=> L-Tryptophan + D-Glyceraldehyde 3-phosphate + H2O (R02722, EC 4.2.1.20). Catalysed by tryptophan synthase alpha chain: Achl_1684; tryptophan synthase beta chain: Achl_0140, Achl_1683.
- D-Glycerate => 2-Phospho-D-glycerate. D-Glycerate + ATP <=> 2-Phospho-D-glycerate + ADP (R08572, EC 2.7.1.165). Catalysed by glycerate 2-kinase: Achl_0194, Achl_0239, Achl_0440, Achl_3439.
- 2-Phospho-D-glycerate <=> 3-Phospho-D-glycerate (R01518, EC 5.4.2.11). Catalysed by 2,3-bisphosphoglycerate-dependent phosphoglycerate mutase: Achl_0847.

[Compounds on the reference map, across all species]
CO2; Ammonia; Pyruvate; Glycine; Glyoxylate; L-Aspartate; L-Serine; L-Tryptophan; L-Cysteine; Tetrahydrofolate; 2-Oxobutanoate; Choline; 5,10-Methylenetetrahydrofolate; Hydroxypyruvate; L-Threonine; 3-Phospho-D-glycerate; Sarcosine; D-Glycerate; L-Homoserine; Creatine; 5-Aminolevulinate; L-Aspartate 4-semialdehyde; Methylglyoxal; Betaine aldehyde; Guanidinoacetate; 2-Phospho-D-glycerate; Betaine; D-Serine; 1,3-Diaminopropane; O-Phospho-L-serine; N,N-Dimethylglycine; O-Phospho-L-homoserine; [Protein]-S8-aminomethyldihydrolipoyllysine; Aminoacetone; Lipoylprotein; L-Cystathionine; Phosphatidylserine; Dihydrolipoylprotein; 4-Phospho-L-aspartate; (R)-1-Aminopropan-2-ol; 3-Phosphonooxypyruvate; L-2,4-Diaminobutanoate; L-2-Amino-3-oxobutanoic acid; L-Allothreonine; Ectoine; N(gamma)-Acetyldiaminobutyrate; 5-Hydroxyectoine; N(alpha)-Acetyl-L-2,4-diaminobutyrate; (2S,3S)-2-Acetamido-3-hydroxy-4-aminobutyrate; 4-Amino-L-allothreonine

[Modules complete in this genome]
- Serine biosynthesis, glycerate-3P => serine (M00020)
- Threonine biosynthesis, aspartate => homoserine => threonine (M00018)
- Betaine biosynthesis, choline => betaine (M00555)
- Glycine cleavage system (M00621)
- Betaine degradation, bacteria, betaine => pyruvate (M00975)

[Related pathways]
- Glycolysis / Gluconeogenesis; Citrate cycle (TCA cycle); Purine metabolism; Alanine, aspartate and glutamate metabolism; Cysteine and methionine metabolism; Valine, leucine and isoleucine biosynthesis; Lysine biosynthesis; Arginine and proline metabolism; Cyanoamino acid metabolism; D-Amino acid metabolism; Glycerophospholipid metabolism; Sphingolipid metabolism; Pyruvate metabolism; Glyoxylate and dicarboxylate metabolism; Propanoate metabolism; Methane metabolism; Porphyrin metabolism; Sulfur metabolism
